Pyridoxal 5'-phosphate salvage in Streptomyces scabichelini

Class: Cofactor metabolism. Proteins placed by automatic annotation (unreviewed entries).

Sub-pathway: pyridoxal 5'-phosphate from pyridoxine 5'-phosphate
Step 1 of 1: pyridoxal 5'-phosphate synthase (EC 1.4.3.5). Genes: pdxH (G5C60_25875, A0A6G4VAU9)
  pyridoxine 5'-phosphate + O2 = pyridoxal 5'-phosphate + H2O2 [RHEA:15149]
  pyridoxamine 5'-phosphate + O2 + H2O = pyridoxal 5'-phosphate + H2O2 + NH4(+) [RHEA:15817]
